Organism: Homo sapiens

Predicted complexes listed under this subunit:
- [this subunit], THSD4 [hu.MAP3]
- [this subunit], CELA1 [hu.MAP3]
- RCCD1, [this subunit], TBCC [hu.MAP3]
- RCCD1, [this subunit], TBCC, KDM8 [hu.MAP3]
- RCCD1, [this subunit], TBCC, RADX, PI4K2B, C5orf34 [hu.MAP3]

Subunit: GLI3